Organism: Rattus norvegicus

Inferred computationally, by protein orthology, from the curated human pathway; names of forms and residue numbers follow that pathway's proteins.

Steps (the source gives no order):

Reaction 1: BTLA interacts with HVEM
Equation: A0A8I6ATG2 + BTLA => BTLA-HVEM complex
Location: plasma membrane
Where:
  BTLA-HVEM complex = complex of A0A8I6ATG2, BTLA
Evidence (PubMed): 15568026, 16932752

Reaction 2: SHP-1 and SHP-2 bind pBTLA
Equation: SHP1,SHP2 [cytosol] + p-BTLA-HVEM complex [plasma membrane] => SHP-1/SHP-2:pBTLA:HVEM [plasma membrane]
Where:
  SHP1,SHP2 = any of PTPN6, PTPN11
  p-BTLA-HVEM complex = complex of A0A8I6ATG2, phospho-Btla
  phospho-Btla: with O4'-phospho-L-tyrosine at 226, O4'-phospho-L-tyrosine at 257, O4'-phospho-L-tyrosine at 282
  SHP-1/SHP-2:pBTLA:HVEM = complex of SHP1,SHP2, p-BTLA-HVEM complex
Evidence (PubMed): 12796776, 16932752

Reaction 3: Grb2 binds pBTLA
Equation: GRB2-1 [cytosol] + p-BTLA-HVEM complex [plasma membrane] => GRB2:pBTLA:HVEM [plasma membrane]
Where:
  GRB2:pBTLA:HVEM = complex of GRB2-1, p-BTLA-HVEM complex
Evidence (PubMed): 12796776, 16932752

Members (5): A0A8I6ATG2, Btla, Grb2, Ptpn11, Ptpn6

Name of the pathway: Co-inhibition by BTLA
Reactome R-RNO-9927353; GO: T cell costimulation (GO:0031295)

Part of: Costimulation by the CD28 family

Evidence (PubMed): 12796776, 17145304